NAD(+) biosynthesis in Gulosibacter chungangensis

Class: Cofactor biosynthesis. Proteins placed by automatic annotation (unreviewed entries).

Sub-pathway: iminoaspartate from L-aspartate (dehydrogenase route)
Step 1 of 1: aspartate dehydrogenase (EC 1.4.1.21). Genes: nadX (F8O05_01035, A0A7J5BF46)
  L-aspartate + NADP(+) + H2O = oxaloacetate + NH4(+) + NADPH + H(+) [RHEA:11784]
  L-aspartate + NAD(+) + H2O = oxaloacetate + NH4(+) + NADH + H(+) [RHEA:11788]

Sub-pathway: iminoaspartate from L-aspartate (oxidase route)
Step 1 of 1: L-aspartate oxidase (EC 1.4.3.16). Genes: F8O05_13780 (A0A7J5B7W1)
  L-aspartate + O2 = iminosuccinate + H2O2 [RHEA:25876]

Sub-pathway: nicotinate D-ribonucleotide from nicotinate
Step 1 of 1: nicotinate phosphoribosyltransferase (EC 6.3.4.21). Genes: F8O05_06310 (A0A7J5BBZ7)
  5-phospho-alpha-D-ribose 1-diphosphate + nicotinate + ATP + H2O = nicotinate beta-D-ribonucleotide + ADP + phosphate + diphosphate [RHEA:36163]

Sub-pathway: quinolinate from iminoaspartate
Step 1 of 1: quinolinate synthase (EC 2.5.1.72). Genes: nadA (F8O05_13775, A0A7J5B7Q5)
  iminosuccinate + dihydroxyacetone phosphate = quinolinate + phosphate + 2 H2O + H(+) [RHEA:25888]

Sub-pathway: nicotinate D-ribonucleotide from quinolinate
Step 1 of 1: nicotinate-nucleotide diphosphorylase (carboxylating) (EC 2.4.2.19). Genes: F8O05_13785 (A0A7J5B7J8)
  nicotinate beta-D-ribonucleotide + CO2 + diphosphate = quinolinate + 5-phospho-alpha-D-ribose 1-diphosphate + 2 H(+) [RHEA:12733]

Sub-pathway: deamido-NAD(+) from nicotinate D-ribonucleotide
Step 1 of 1: nicotinate-nucleotide adenylyltransferase (EC 2.7.7.18). Genes: nadD (F8O05_11475, A0A7J5B931)
  nicotinate beta-D-ribonucleotide + ATP + H(+) = deamido-NAD(+) + diphosphate [RHEA:22860]

Sub-pathway: NAD(+) from deamido-NAD(+) (ammonia route)
Step 1 of 1: NAD(+) synthase (EC 6.3.1.5). Genes: nadE (F8O05_09695, A0A7J5BAA8)
  deamido-NAD(+) + NH4(+) + ATP = AMP + diphosphate + NAD(+) + H(+) [RHEA:21188]
